FMN biosynthesis in Microbacterium saperdae

Class: Cofactor biosynthesis. Proteins placed by automatic annotation (unreviewed entries).

Sub-pathway: FMN from riboflavin (ATP route)
Step 1 of 1: riboflavin kinase (EC 2.7.1.26); FAD synthase (EC 2.7.7.2). Genes: FB560_2137 (A0A543BNR5)
  riboflavin + ATP = FMN + ADP + H(+) [RHEA:14357]
  FMN + ATP + H(+) = FAD + diphosphate [RHEA:17237]
